RNA processing > RNA modification > methylthiolation > tRNA methylthiotransferase
Triticum turgidum, MapMan bin assignment (PLAZA 5.0)

Identifier: 16.5.6.1
Parent bin: RNA processing > RNA modification > methylthiolation

Genes assigned to this bin (2):
- TRITD2Av1G186560
- TRITD2Bv1G152370
